Organism: Siminovitchia fortis. Proteins placed by automatic annotation (unreviewed entries).

Sub-pathway: L-leucine from 3-methyl-2-oxobutanoate
Step 1 of 4: 2-isopropylmalate synthase (EC 2.3.3.13). Genes: leuA (D4N35_004720, A0A443IZD5)
  3-methyl-2-oxobutanoate + acetyl-CoA + H2O = (2S)-2-isopropylmalate + CoA + H(+) [RHEA:21524]
Step 2 of 4: 3-isopropylmalate dehydratase (EC 4.2.1.33). Genes: leuD (D4N35_004735, A0A443IZC5), leuC (D4N35_004730, A0A443IZD9)
  (2R,3S)-3-isopropylmalate = (2S)-2-isopropylmalate [RHEA:32287]
Step 3 of 4: 3-isopropylmalate dehydrogenase (EC 1.1.1.85). Genes: leuB (D4N35_004725, A0A443IZ09)
  (2R,3S)-3-isopropylmalate + NAD(+) = 4-methyl-2-oxopentanoate + CO2 + NADH [RHEA:32271]
Step 4 of 4: branched-chain-amino-acid transaminase (EC 2.6.1.42). Genes: ilvE (D4N35_004695, A0A443IZF2)
  L-leucine + 2-oxoglutarate = 4-methyl-2-oxopentanoate + L-glutamate [RHEA:18321]
  L-valine + 2-oxoglutarate = 3-methyl-2-oxobutanoate + L-glutamate [RHEA:24813]
  L-isoleucine + 2-oxoglutarate = (S)-3-methyl-2-oxopentanoate + L-glutamate [RHEA:24801]
Step 4 of 4: branched-chain-amino-acid transaminase (EC 2.6.1.42). Genes: D4N35_011690 (A0A443IPI6)
  L-valine + 2-oxoglutarate = 3-methyl-2-oxobutanoate + L-glutamate [RHEA:24813]
  L-isoleucine + 2-oxoglutarate = (S)-3-methyl-2-oxopentanoate + L-glutamate [RHEA:24801]
  L-leucine + 2-oxoglutarate = 4-methyl-2-oxopentanoate + L-glutamate [RHEA:18321]

Pathway: L-leucine biosynthesis (amino-acid biosynthesis) in Siminovitchia fortis.
